Carbohydrate-active enzymes of one genome, by CAZy family (locus or protein name [GenBank protein]).
Glycoside Hydrolases (GH) in 47 proteins; GlycosylTransferases (GT) in 54 proteins; Carbohydrate Esterases (CE) in 6 proteins; Carbohydrate-Binding Modules (CBM) in 5 proteins

GH1 (1): NPA35_15295 (fragment) [XKU33739.1]
GH3 (2): NPA35_01925 [XKU36444.1]; NPA35_23510 [XKU35234.1]
GH5 (1): NPA35_22155 [XKU34986.1]
GH13 (5): NPA35_14155 [XKU38670.1]; NPA35_06375 (TreS) [XKU37266.1]; NPA35_15660 (TreY) [XKU33801.1]; NPA35_11105 [XKU38119.1]; NPA35_10670 [XKU38048.1]
GH15 (5): NPA35_22430 [XKU35031.1]; NPA35_17085 [XKU34067.1]; NPA35_26995 [XKU35885.1]; NPA35_16875 [XKU34030.1]; NPA35_03720 (OtsB) [XKU36773.1]
GH23 (1): NPA35_21610 [XKU34887.1]
GH26 (1): NPA35_13005 [XKU38466.1]
GH43 (1): NPA35_03150 [XKU36673.1]
GH57 (1): NPA35_17430 [XKU34127.1]
GH63 (1): NPA35_27780 [XKU36035.1]
GH65 (3): NPA35_10985 (OtsB) [XKU38098.1]; NPA35_03790 (OtsB) [XKU36786.1]; NPA35_02935 [XKU36634.1]
GH76 (1): NPA35_21515 [XKU34870.1]
GH77 (1): NPA35_10145 (MalQ) [XKU37953.1]
GH140 (1): NPA35_03825 [XKU38708.1]
GH178 (1): NPA35_05810 [XKU37162.1]
GH183 (4): NPA35_28010 [XKU36077.1]; NPA35_02760 [XKU36599.1]; NPA35_25925 [XKU35681.1]; NPA35_23440 [XKU35221.1]
GHnc (13): NPA35_20385 [XKU34658.1]; NPA35_02405 (fragment) [XKU36529.1]; NPA35_08940 [XKU37729.1]; NPA35_08030 [XKU37561.1]; NPA35_08150 [XKU37584.1]; NPA35_22035 [XKU34966.1]; NPA35_08700 [XKU37686.1]; NPA35_05640 (fragment) [XKU37135.1]; NPA35_07610 [XKU37483.1]; NPA35_28280 [XKU39099.1]; NPA35_08935 [XKU37728.1]; NPA35_06510 [XKU37292.1]; NPA35_07615 [XKU37484.1]
GT1 (2): NPA35_12225 [XKU38326.1]; NPA35_21945 (fragment) [XKU34948.1]
GT2 (15): NPA35_01725 [XKU36412.1]; NPA35_07865 [XKU37529.1]; NPA35_22025 [XKU34964.1]; NPA35_12995 [XKU38464.1]; NPA35_07920 [XKU37540.1]; NPA35_19410 (MftF) [XKU34481.1]; NPA35_01695 [XKU39029.1]; NPA35_01700 [XKU36407.1]; NPA35_18215 [XKU34261.1]; NPA35_15960 [XKU33857.1]; NPA35_06385 [XKU37268.1]; NPA35_01710 [XKU36409.1]; NPA35_01550 [XKU36382.1]; NPA35_14190 [XKU38677.1]; NPA35_07830 [XKU37523.1]
GT4 (14): NPA35_24220 [XKU35369.1]; NPA35_12765 [XKU38421.1]; NPA35_05800 [XKU37160.1]; NPA35_17435 [XKU34128.1]; NPA35_23555 [XKU35243.1]; NPA35_07845 [XKU37526.1]; NPA35_20395 (MshA) [XKU34660.1]; NPA35_07905 [XKU37537.1]; NPA35_01530 [XKU36378.1]; NPA35_08895 (GlgA) [XKU37721.1]; NPA35_24215 (fragment) [XKU35368.1]; NPA35_16040 [XKU33870.1]; NPA35_20015 [XKU34590.1]; NPA35_04720 [XKU36960.1]
GT20 (2): NPA35_04325 [XKU38712.1]; NPA35_15125 [XKU33708.1]
GT26+GT2 (1): NPA35_07860 [XKU37528.1]
GT28 (1): NPA35_15880 (MurG) [XKU33841.1]
GT35 (1): NPA35_10675 (GlgP) [XKU38049.1]
GT39 (1): NPA35_07530 [XKU38753.1]
GT51 (4): NPA35_27395 [XKU39003.1]; NPA35_22955 [XKU35130.1]; NPA35_27460 [XKU35971.1]; NPA35_03200 [XKU38699.1]
GT53 (2): NPA35_01625 [XKU36395.1]; NPA35_01620 [XKU36394.1]
GT81 (1): NPA35_08870 [XKU37716.1]
GT83 (1): NPA35_01715 [XKU36410.1]
GT85 (1): NPA35_01650 [XKU39027.1]
GT87 (2): NPA35_25940 [XKU35684.1]; NPA35_08720 (fragment) [XKU37689.1]
GT89 (1): NPA35_01565 [XKU39025.1]
GT119 (2): NPA35_00220 [XKU36145.1]; NPA35_15885 (FtsW) [XKU33842.1]
GTnc (2): NPA35_21940 [XKU34947.1]; NPA35_07940 [XKU37544.1]
CE1 (3): NPA35_01575 [XKU36386.1]; NPA35_06270 [XKU37246.1]; NPA35_01570 [XKU36385.1]
CE4 (1): NPA35_02465 [XKU36541.1]
CE14 (2): NPA35_08165 (McA) [XKU37587.1]; NPA35_08750 (MshB) [XKU37694.1]
CBM48+GH13 (4): NPA35_17490 (GlgX) [XKU34138.1]; NPA35_15750 (TreZ) [XKU33819.1]; NPA35_10665 (GlgB) [XKU38047.1]; NPA35_15655 (GlgX) [XKU33800.1]
CBM50 (1): NPA35_21655 [XKU34895.1]

Together, these records describe Rhodococcus aetherivorans 2021.